L-proline degradation into L-glutamate in Saccharopolyspora rhizosphaerae

Class: Amino-acid degradation. Proteins placed by automatic annotation (unreviewed entries).

Sub-pathway: L-glutamate from L-proline
Step 1 of 2: proline dehydrogenase (EC 1.5.5.2). Genes: EIL87_08500 (A0A426JYN2)
  L-proline + a quinone = (S)-1-pyrroline-5-carboxylate + a quinol + H(+) [RHEA:23784]
Step 2 of 2: L-glutamate gamma-semialdehyde dehydrogenase (EC 1.2.1.88). Genes: pruA (EIL87_08495, A0A3R8R4Q4)
  L-glutamate 5-semialdehyde + NAD(+) + H2O = L-glutamate + NADH + 2 H(+) [RHEA:30235]
